LPS O-antigen biosynthesis in Luteibacter rhizovicinus

Class: Bacterial outer membrane biogenesis. Proteins placed by automatic annotation (unreviewed entries).

Member: dTDP-4-dehydrorhamnose reductase (EC 1.1.1.133). Genes: EC912_102120 (A0A4R3YTK5)
  dTDP-beta-L-rhamnose + NADP(+) = dTDP-4-dehydro-beta-L-rhamnose + NADPH + H(+) [RHEA:21796]
